Pentose phosphate pathway in Clupea harengus

Class: Carbohydrate degradation. Proteins placed by automatic annotation (unreviewed entries).

Sub-pathway: D-ribulose 5-phosphate from D-glucose 6-phosphate (oxidative stage)
Step 1 of 3: glucose-6-phosphate dehydrogenase (NADP(+)) (EC 1.1.1.49); glucose-6-phosphate dehydrogenase [NAD(P)(+)] (EC 1.1.1.363). Genes: LOC105897364 (A0A6P8EZH6), g6pd (A0A6P8F8H2)
  D-glucose 6-phosphate + NADP(+) = 6-phospho-D-glucono-1,5-lactone + NADPH + H(+) [RHEA:15841]
Step 2 of 3: 6-phosphogluconolactonase (EC 3.1.1.31). Genes: pgls (A0A6P3W5W2)
  6-phospho-D-glucono-1,5-lactone + H2O = 6-phospho-D-gluconate + H(+) [RHEA:12556]
Step 3 of 3: phosphogluconate dehydrogenase (NADP(+)-dependent, decarboxylating) (EC 1.1.1.44). Genes: pgd (A0A8M1KGC8)
  6-phospho-D-gluconate + NADP(+) = D-ribulose 5-phosphate + CO2 + NADPH [RHEA:10116]

Not placed at a step:
Other members. Genes: taldo1 (A0A6P3VI19), rpia (A0A6P3WAN6), h6pd (A0A6P8FJQ1)
